MapMan bin: Photosynthesis > photophosphorylation > cytochrome b6/f complex > assembly > CCB cytochrome b6 maturation system (system IV) > assembly factor (CCB3)
Species: Pisum sativum
Database: MapMan bin assignment (PLAZA 5.0)
Identifier: 1.1.2.9.1.3
Parent bin: Photosynthesis > photophosphorylation > cytochrome b6/f complex > assembly > CCB cytochrome b6 maturation system (system IV)

Genes assigned to this bin (1):
- Psat6g189200
